Organism: Geobacillus genomosp. 3. Proteins placed by automatic annotation (unreviewed entries).

Sub-pathway: (S)-dihydroorotate from bicarbonate
Step 1 of 3: carbamoyl-phosphate synthase (glutamine-hydrolyzing) (EC 6.3.5.5); glutaminase (EC 3.5.1.2). Genes: carA (M493_04065, S5YWN4), carA (M493_05810, S5ZBG5)
  hydrogencarbonate + L-glutamine + 2 ATP + H2O = carbamoyl phosphate + L-glutamate + 2 ADP + phosphate + 2 H(+) [RHEA:18633]
  L-glutamine + H2O = L-glutamate + NH4(+) [RHEA:15889]
Step 1 of 3: carbamoyl-phosphate synthase (glutamine-hydrolyzing) (EC 6.3.5.5); carbamoyl-phosphate synthase (ammonia) (EC 6.3.4.16). Genes: carB (M493_04070, S5ZAD5), carB (M493_05815, S6A112)
  hydrogencarbonate + L-glutamine + 2 ATP + H2O = carbamoyl phosphate + L-glutamate + 2 ADP + phosphate + 2 H(+) [RHEA:18633]
  hydrogencarbonate + NH4(+) + 2 ATP = carbamoyl phosphate + 2 ADP + phosphate + 2 H(+) [RHEA:18029]
Step 2 of 3: aspartate carbamoyltransferase (EC 2.1.3.2). Genes: pyrB (M493_05800, S5ZM76)
  carbamoyl phosphate + L-aspartate = N-carbamoyl-L-aspartate + phosphate + H(+) [RHEA:20013]
Step 3 of 3: dihydroorotase (EC 3.5.2.3). Genes: pyrC (M493_05805, S5YXP5)
  (S)-dihydroorotate + H2O = N-carbamoyl-L-aspartate + H(+) [RHEA:24296]

Sub-pathway: orotate from (S)-dihydroorotate (NAD(+) route)
Step 1 of 1: dihydroorotate dehydrogenase (NAD(+)) (EC 1.3.1.14). Genes: pyrD (M493_05825, S5ZM81)
  (S)-dihydroorotate + NAD(+) = orotate + NADH + H(+) [RHEA:13513]
  (S)-dihydroorotate + A = orotate + AH2 [RHEA:18073]

Sub-pathway: UMP from orotate
Step 1 of 2: orotate phosphoribosyltransferase (EC 2.4.2.10). Genes: pyrE (M493_05835, S5ZBG8)
  orotidine 5'-phosphate + diphosphate = orotate + 5-phospho-alpha-D-ribose 1-diphosphate [RHEA:10380]
Step 2 of 2: orotidine-5'-phosphate decarboxylase (EC 4.1.1.23). Genes: pyrF (M493_05830, S5YXP9)
  orotidine 5'-phosphate + H(+) = UMP + CO2 [RHEA:11596]

Not placed at a step:
Other members. Genes: pyrK (M493_05820, S5Z387)

Pathway: UMP biosynthesis via de novo pathway (pyrimidine metabolism) in Geobacillus genomosp. 3.
